Organism: Subsaximicrobium wynnwilliamsii. Proteins placed by automatic annotation (unreviewed entries).

Member: 6-carboxytetrahydropterin synthase (EC 4.1.2.50). Genes: ESY86_20100 (A0A5C6ZBT4), ESY86_12990 (A0A5C6ZGR2)
  7,8-dihydroneopterin 3'-triphosphate + H2O = 6-carboxy-5,6,7,8-tetrahydropterin + triphosphate + acetaldehyde + 2 H(+) [RHEA:27966]
Member: 7-carboxy-7-deazaguanine synthase (EC 4.3.99.3). Genes: queE (ESY86_04665, A0A5C6ZJT9)
  6-carboxy-5,6,7,8-tetrahydropterin + H(+) = 7-carboxy-7-carbaguanine + NH4(+) [RHEA:27974]

Pathway: 7-cyano-7-deazaguanine biosynthesis (purine metabolism) in Subsaximicrobium wynnwilliamsii.
